Protein biosynthesis > organelle machinery > plastidial ribosome > small ribosomal subunit proteome > component psRPS5
Zea mays, MapMan bin assignment (PLAZA 5.0)

Identifier: 17.7.2.2.5
Parent bin: Protein biosynthesis > organelle machinery > plastidial ribosome > small ribosomal subunit proteome

Genes assigned to this bin (1):
- LOC103643355 (30S ribosomal protein S5, chloroplastic-like)
